Organism: Sphingomonas lacunae. Proteins placed by automatic annotation (unreviewed entries).

Sub-pathway: adenosylcobalamin from cob(II)yrinate a,c-diamide
Step 2 of 7: corrinoid adenosyltransferase (EC 2.5.1.17). Genes: GV829_06455 (A0A6M4AVV2)
  2 cob(II)alamin + reduced [electron-transfer flavoprotein] + 2 ATP = 2 adenosylcob(III)alamin + 2 triphosphate + oxidized [electron-transfer flavoprotein] + 3 H(+) [RHEA:28671]
  2 cob(II)yrinate a,c diamide + reduced [electron-transfer flavoprotein] + 2 ATP = 2 adenosylcob(III)yrinate a,c-diamide + 2 triphosphate + oxidized [electron-transfer flavoprotein] + 3 H(+) [RHEA:11528]

Pathway: adenosylcobalamin biosynthesis (cofactor biosynthesis) in Sphingomonas lacunae.
